One subsystem of AGORA2 Bradyrhizobium yuanmingense BR3267, a genome-scale metabolic model of Bradyrhizobium yuanmingense BR3267, version 2.01: 10 reactions and 13 genes.

1. D-Fructose 1-Phosphate D-Glyceraldehyde-3-Phosphate-Lyase, EC 4.1.2.13
   D-Fructose 1-phosphate ⇌ Dihydroxyacetone phosphate + D-Glyceraldehyde  (cytosol)
   Genes: AOQ72_RS17250 or AOQ72_RS08240

2. Mannose-1-Phosphate Guanylyltransferase (GDP), EC 2.7.7.22
   GDP + H+ + D-Mannose 1-phosphate → GDP-alpha-D-mannose(2-) + phosphate  (cytosol)
   Genes: AOQ72_RS21900

3. GDP-D-Mannose Dehydratase, EC 4.2.1.47
   GDP-alpha-D-mannose(2-) → GDP-4-dehydro-6-deoxy-alpha-D-mannose(2-) + H2O  (cytosol)
   Genes: AOQ72_RS16095 or AOQ72_RS03290

4. GDP-L-Fucose Synthase, EC 1.1.1.271
   GDP-4-dehydro-6-deoxy-alpha-D-mannose(2-) + H+ + NADPH → GDP-L-fucose(2-) + NADP+  (cytosol)
   Genes: AOQ72_RS03280 or AOQ72_RS16100

5. D-mannitol dehydrogenase, EC 1.1.1.67, 1.1.1.11
   D-Mannitol + NAD+ ⇌ D-Fructose + H+ + NADH  (cytosol)

6. Hexokinase (D-Fructose:ATP), EC 2.7.1.1, 2.7.1.4
   ATP + D-Fructose → ADP + D-Fructose 6-phosphate + H+  (cytosol)
   Genes: AOQ72_RS00975 or AOQ72_RS32000

7. D-Fructose-6-phosphate D-erythrose-4-phosphate-lyase, EC 4.1.2.22
   D-Fructose 6-phosphate + phosphate → Acetyl phosphate + D-Erythrose 4-phosphate + H2O  (cytosol)
   Genes: AOQ72_RS04100

8. Mannose-6-Phosphate Isomerase, EC 5.3.1.8
   D-Mannose 6-phosphate ⇌ D-Fructose 6-phosphate  (cytosol)
   Genes: AOQ72_RS21900 or AOQ72_RS21665

9. xylose isomerase, EC 5.3.1.5
   D-glucose ⇌ D-Fructose  (cytosol)
   Genes: AOQ72_RS20225

10. Phosphomannomutase, EC 5.4.2.8
   D-Mannose 1-phosphate ⇌ D-Mannose 6-phosphate  (cytosol)
   Genes: AOQ72_RS12760

Genes: AOQ72_RS04100, AOQ72_RS17250, AOQ72_RS08240, AOQ72_RS03280, AOQ72_RS16100, AOQ72_RS16095, AOQ72_RS03290, AOQ72_RS00975, AOQ72_RS32000, AOQ72_RS21900, AOQ72_RS21665, AOQ72_RS12760, AOQ72_RS20225

Subsystem: Fructose and mannose metabolism